# Zpz_sc01479.1.g00080.1.am.mk targets (part 2 of 6)

Organism: Zoysia pacifica
Source: PlantRegMap

Genes with the motif in their promoter, continued:
Zpz_sc00182.1.g00180.1.sm.mk, Zpz_sc00183.1.g00160.1.am.mk, Zpz_sc00183.1.g00180.1.sm.mkhc, Zpz_sc00183.1.g00280.1.am.mk, Zpz_sc00184.1.g00050.1.sm.mk, Zpz_sc00184.1.g00170.1.am.mk, Zpz_sc00185.1.g00100.1.sm.mkhc, Zpz_sc00186.1.g00010.1.am.mk, Zpz_sc00186.1.g00030.1.am.mk, Zpz_sc00186.1.g00140.1.am.mk, Zpz_sc00186.1.g00200.1.sm.mkhc, Zpz_sc00187.1.g00150.1.sm.mkhc, Zpz_sc00187.1.g00220.1.sm.mkhc, Zpz_sc00187.1.g00390.1.sm.mkhc, Zpz_sc00187.1.g00410.1.am.mk, Zpz_sc00187.1.g00420.1.am.mk, Zpz_sc00187.1.g00630.1.am.mk, Zpz_sc00187.1.g00680.1.sm.mk, Zpz_sc00187.1.g00690.1.sm.mk, Zpz_sc00188.1.g00080.1.sm.mk, Zpz_sc00188.1.g00090.1.am.mk, Zpz_sc00188.1.g00120.1.am.mk, Zpz_sc00188.1.g00190.1.sm.mk, Zpz_sc00188.1.g00240.1.sm.mk, Zpz_sc00188.1.g00290.1.am.mkhc,
Zpz_sc00188.1.g00340.1.sm.mk, Zpz_sc00188.1.g00480.1.am.mk, Zpz_sc00190.1.g00060.1.am.mkhc, Zpz_sc00190.1.g00140.1.sm.mk, Zpz_sc00190.1.g00210.1.am.mk, Zpz_sc00190.1.g00220.1.am.mk, Zpz_sc00190.1.g00260.1.sm.mkhc, Zpz_sc00190.1.g00290.1.am.mk, Zpz_sc00192.1.g00030.1.sm.mk, Zpz_sc00192.1.g00060.1.am.mk, Zpz_sc00192.1.g00260.1.sm.mkhc, Zpz_sc00192.1.g00300.1.sm.mkhc, Zpz_sc00192.1.g00330.1.sm.mkhc, Zpz_sc00192.1.g00500.1.am.mk, Zpz_sc00194.1.g00020.1.am.mk, Zpz_sc00194.1.g00030.1.am.mk, Zpz_sc00194.1.g00090.1.sm.mk, Zpz_sc00194.1.g00120.1.sm.mk, Zpz_sc00194.1.g00130.1.sm.mkhc, Zpz_sc00194.1.g00330.1.am.mk, Zpz_sc00194.1.g00390.1.sm.mk, Zpz_sc00194.1.g00400.1.sm.mk, Zpz_sc00194.1.g00660.1.am.mk, Zpz_sc00195.1.g00130.1.sm.mkhc, Zpz_sc00195.1.g00200.1.am.mk,
Zpz_sc00196.1.g00170.1.sm.mkhc, Zpz_sc00196.1.g00220.1.sm.mkhc, Zpz_sc00196.1.g00380.1.sm.mkhc, Zpz_sc00196.1.g00400.1.am.mk, Zpz_sc00196.1.g00410.1.am.mk, Zpz_sc00196.1.g00560.1.am.mk, Zpz_sc00196.1.g00620.1.sm.mk, Zpz_sc00197.1.g00170.1.sm.mkhc, Zpz_sc00197.1.g00250.1.am.mk, Zpz_sc00197.1.g00270.1.sm.mk, Zpz_sc00198.1.g00040.1.sm.mk, Zpz_sc00198.1.g00090.1.sm.mk, Zpz_sc00198.1.g00140.1.am.mk, Zpz_sc00198.1.g00150.1.sm.mk, Zpz_sc00199.1.g00140.1.am.mk, Zpz_sc00200.1.g00370.1.am.mk, Zpz_sc00201.1.g00010.1.sm.mk, Zpz_sc00201.1.g00120.1.sm.mk, Zpz_sc00202.1.g00090.1.sm.mk, Zpz_sc00202.1.g00150.1.am.mk, Zpz_sc00203.1.g00010.1.sm.mk, Zpz_sc00203.1.g00030.1.am.mk, Zpz_sc00206.1.g00070.1.sm.mkhc, Zpz_sc00206.1.g00380.1.am.mk, Zpz_sc00206.1.g00520.1.am.mkhc,
Zpz_sc00207.1.g00110.1.sm.mkhc, Zpz_sc00208.1.g00090.1.sm.mkhc, Zpz_sc00208.1.g00320.1.sm.mk, Zpz_sc00209.1.g00400.1.sm.mkhc, Zpz_sc00209.1.g00610.1.am.mk, Zpz_sc00209.1.g00620.1.am.mk, Zpz_sc00210.1.g00030.1.sm.mk, Zpz_sc00210.1.g00060.1.sm.mk, Zpz_sc00210.1.g00140.1.am.mk, Zpz_sc00210.1.g00160.1.sm.mk, Zpz_sc00210.1.g00260.1.am.mkhc, Zpz_sc00210.1.g00280.1.am.mk, Zpz_sc00210.1.g00290.1.am.mk, Zpz_sc00211.1.g00060.1.am.mk, Zpz_sc00211.1.g00120.1.am.mk, Zpz_sc00212.1.g00130.1.am.mk, Zpz_sc00213.1.g00010.1.am.mkhc, Zpz_sc00213.1.g00190.1.sm.mk, Zpz_sc00213.1.g00310.1.sm.mk, Zpz_sc00213.1.g00320.1.sm.mkhc, Zpz_sc00215.1.g00020.1.sm.mk, Zpz_sc00215.1.g00120.1.am.mk, Zpz_sc00216.1.g00100.1.sm.mkhc, Zpz_sc00218.1.g00010.1.sm.mk, Zpz_sc00218.1.g00050.1.am.mk,
Zpz_sc00218.1.g00120.1.am.mk, Zpz_sc00218.1.g00130.1.am.mk, Zpz_sc00218.1.g00150.1.sm.mk, Zpz_sc00218.1.g00180.1.sm.mk, Zpz_sc00219.1.g00120.1.am.mk, Zpz_sc00220.1.g00110.1.sm.mk, Zpz_sc00220.1.g00130.1.am.mk, Zpz_sc00220.1.g00190.1.sm.mk, Zpz_sc00220.1.g00220.1.am.mk, Zpz_sc00220.1.g00250.1.am.mk, Zpz_sc00220.1.g00260.1.sm.mk, Zpz_sc00220.1.g00290.1.am.mk, Zpz_sc00221.1.g00160.1.am.mk, Zpz_sc00221.1.g00300.1.sm.mkhc, Zpz_sc00222.1.g00130.1.sm.mk, Zpz_sc00223.1.g00060.1.am.mk, Zpz_sc00223.1.g00220.1.am.mk, Zpz_sc00223.1.g00360.1.sm.mkhc, Zpz_sc00225.1.g00020.1.am.mk, Zpz_sc00225.1.g00110.1.am.mkhc, Zpz_sc00225.1.g00250.1.sm.mkhc, Zpz_sc00226.1.g00030.1.am.mk, Zpz_sc00226.1.g00080.1.sm.mkhc, Zpz_sc00226.1.g00090.1.am.mk, Zpz_sc00226.1.g00180.1.am.mkhc,
Zpz_sc00227.1.g00040.1.sm.mk, Zpz_sc00227.1.g00130.1.sm.mk, Zpz_sc00227.1.g00320.1.sm.mk, Zpz_sc00228.1.g00260.1.am.mk, Zpz_sc00228.1.g00270.1.am.mk, Zpz_sc00229.1.g00170.1.am.mk, Zpz_sc00229.1.g00190.1.am.mkhc, Zpz_sc00232.1.g00120.1.am.mk, Zpz_sc00232.1.g00130.1.am.mk, Zpz_sc00232.1.g00170.1.sm.mk, Zpz_sc00232.1.g00180.1.sm.mkhc, Zpz_sc00232.1.g00460.1.sm.mkhc, Zpz_sc00234.1.g00360.1.sm.mkhc, Zpz_sc00234.1.g00390.1.am.mk, Zpz_sc00234.1.g00410.1.am.mk, Zpz_sc00234.1.g00440.1.sm.mk, Zpz_sc00235.1.g00030.1.am.mk, Zpz_sc00235.1.g00210.1.sm.mkhc, Zpz_sc00235.1.g00360.1.sm.mk, Zpz_sc00235.1.g00430.1.sm.mk, Zpz_sc00236.1.g00090.1.am.mkhc, Zpz_sc00236.1.g00150.1.am.mk, Zpz_sc00236.1.g00240.1.am.mk, Zpz_sc00237.1.g00070.1.am.mk, Zpz_sc00237.1.g00140.1.sm.mk,
Zpz_sc00237.1.g00380.1.sm.mk, Zpz_sc00238.1.g00030.1.am.mk, Zpz_sc00238.1.g00170.1.am.mk, Zpz_sc00238.1.g00250.1.am.mk, Zpz_sc00238.1.g00290.1.sm.mkhc, Zpz_sc00238.1.g00560.1.am.mk, Zpz_sc00239.1.g00060.1.am.mk, Zpz_sc00239.1.g00150.1.sm.mkhc, Zpz_sc00239.1.g00290.1.am.mk, Zpz_sc00239.1.g00300.1.sm.mkhc, Zpz_sc00239.1.g00410.1.am.mk, Zpz_sc00240.1.g00190.1.am.mk, Zpz_sc00240.1.g00300.1.am.mk, Zpz_sc00241.1.g00170.1.am.mk, Zpz_sc00241.1.g00270.1.sm.mkhc, Zpz_sc00241.1.g00310.1.am.mk, Zpz_sc00242.1.g00150.1.sm.mk, Zpz_sc00242.1.g00370.1.am.mk, Zpz_sc00242.1.g00380.1.sm.mkhc, Zpz_sc00242.1.g00490.1.sm.mk, Zpz_sc00242.1.g00500.1.am.mk, Zpz_sc00243.1.g00070.1.am.mkhc, Zpz_sc00243.1.g00160.1.am.mk, Zpz_sc00243.1.g00220.1.sm.mk, Zpz_sc00243.1.g00420.1.sm.mk,
Zpz_sc00243.1.g00430.1.am.mk, Zpz_sc00243.1.g00440.1.sm.mkhc, Zpz_sc00243.1.g00540.1.am.mk, Zpz_sc00244.1.g00210.1.sm.mk, Zpz_sc00244.1.g00320.1.sm.mkhc, Zpz_sc00245.1.g00260.1.am.mk, Zpz_sc00245.1.g00270.1.am.mk, Zpz_sc00246.1.g00100.1.am.mk, Zpz_sc00246.1.g00230.1.am.mk, Zpz_sc00246.1.g00350.1.am.mk, Zpz_sc00246.1.g00360.1.sm.mk, Zpz_sc00246.1.g00420.1.sm.mk, Zpz_sc00250.1.g00010.1.am.mk, Zpz_sc00250.1.g00030.1.sm.mk, Zpz_sc00250.1.g00090.1.sm.mk, Zpz_sc00250.1.g00150.1.sm.mk, Zpz_sc00251.1.g00250.1.am.mkhc, Zpz_sc00253.1.g00120.1.am.mk, Zpz_sc00253.1.g00410.1.am.mk, Zpz_sc00253.1.g00420.1.am.mkhc, Zpz_sc00254.1.g00160.1.sm.mk, Zpz_sc00254.1.g00370.1.am.mk, Zpz_sc00255.1.g00060.1.am.mk, Zpz_sc00255.1.g00070.1.sm.mk, Zpz_sc00255.1.g00220.1.am.mk,
Zpz_sc00257.1.g00150.1.sm.mkhc, Zpz_sc00257.1.g00280.1.am.mk, Zpz_sc00258.1.g00220.1.sm.mk, Zpz_sc00258.1.g00240.1.sm.mkhc, Zpz_sc00258.1.g00320.1.am.mk, Zpz_sc00259.1.g00010.1.am.mk, Zpz_sc00259.1.g00110.1.sm.mkhc, Zpz_sc00259.1.g00210.1.sm.mkhc, Zpz_sc00259.1.g00330.1.sm.mk, Zpz_sc00259.1.g00390.1.sm.mkhc, Zpz_sc00259.1.g00400.1.am.mk, Zpz_sc00259.1.g00530.1.sm.mkhc, Zpz_sc00260.1.g00150.1.sm.mk, Zpz_sc00260.1.g00190.1.am.mk, Zpz_sc00261.1.g00190.1.es.mkhc, Zpz_sc00261.1.g00290.1.am.mk, Zpz_sc00261.1.g00340.1.am.mk, Zpz_sc00261.1.g00490.1.sm.mkhc, Zpz_sc00261.1.g00550.1.sm.mk, Zpz_sc00263.1.g00010.1.am.mk, Zpz_sc00263.1.g00100.1.am.mk, Zpz_sc00263.1.g00360.1.sm.mkhc, Zpz_sc00263.1.g00430.1.sm.mkhc, Zpz_sc00264.1.g00050.1.sm.mkhc, Zpz_sc00264.1.g00150.1.sm.mkhc,
Zpz_sc00264.1.g00370.1.sm.mkhc, Zpz_sc00264.1.g00380.1.am.mk, Zpz_sc00265.1.g00200.1.am.mk, Zpz_sc00266.1.g00040.1.am.mk, Zpz_sc00266.1.g00080.1.am.mk, Zpz_sc00266.1.g00310.1.am.mk, Zpz_sc00267.1.g00030.1.sm.mkhc, Zpz_sc00267.1.g00320.1.am.mk, Zpz_sc00268.1.g00330.1.sm.mk, Zpz_sc00268.1.g00440.1.am.mk, Zpz_sc00269.1.g00180.1.am.mkhc, Zpz_sc00269.1.g00350.1.sm.mk, Zpz_sc00269.1.g00360.1.am.mk, Zpz_sc00272.1.g00050.1.am.mk, Zpz_sc00272.1.g00120.1.sm.mk, Zpz_sc00273.1.g00130.1.sm.mkhc, Zpz_sc00273.1.g00200.1.am.mk, Zpz_sc00273.1.g00220.1.am.mk, Zpz_sc00274.1.g00070.1.sm.mk, Zpz_sc00274.1.g00340.1.am.mk, Zpz_sc00275.1.g00060.1.sm.mkhc, Zpz_sc00275.1.g00170.1.sm.mk, Zpz_sc00275.1.g00200.1.sm.mk, Zpz_sc00275.1.g00210.1.sm.mkhc, Zpz_sc00276.1.g00110.1.am.mk,
Zpz_sc00277.1.g00020.1.am.mk, Zpz_sc00277.1.g00030.1.am.mk, Zpz_sc00277.1.g00100.1.sm.mkhc, Zpz_sc00277.1.g00180.1.am.mk, Zpz_sc00277.1.g00300.1.am.mk, Zpz_sc00278.1.g00200.1.sm.mkhc, Zpz_sc00278.1.g00210.1.sm.mk, Zpz_sc00278.1.g00230.1.am.mk, Zpz_sc00279.1.g00190.1.sm.mkhc, Zpz_sc00279.1.g00340.1.am.mk, Zpz_sc00279.1.g00530.1.am.mk, Zpz_sc00280.1.g00050.1.am.mk, Zpz_sc00281.1.g00220.1.sm.mkhc, Zpz_sc00281.1.g00250.1.am.mk, Zpz_sc00281.1.g00300.1.am.mk, Zpz_sc00281.1.g00310.1.am.mk, Zpz_sc00281.1.g00420.1.am.mk, Zpz_sc00281.1.g00440.1.am.mk, Zpz_sc00282.1.g00070.1.am.mk, Zpz_sc00282.1.g00220.1.sm.mkhc, Zpz_sc00282.1.g00350.1.am.mk, Zpz_sc00282.1.g00360.1.sm.mkhc, Zpz_sc00283.1.g00130.1.am.mk, Zpz_sc00283.1.g00160.1.sm.mk, Zpz_sc00283.1.g00320.1.am.mk,
Zpz_sc00285.1.g00040.1.sm.mk, Zpz_sc00285.1.g00070.1.am.mk, Zpz_sc00285.1.g00210.1.am.mk, Zpz_sc00286.1.g00330.1.am.mkhc, Zpz_sc00286.1.g00510.1.sm.mkhc, Zpz_sc00287.1.g00110.1.am.mk, Zpz_sc00287.1.g00150.1.sm.mk, Zpz_sc00289.1.g00190.1.sm.mkhc, Zpz_sc00289.1.g00260.1.am.mk, Zpz_sc00289.1.g00300.1.am.mk, Zpz_sc00291.1.g00060.1.am.mk, Zpz_sc00291.1.g00110.1.am.mk, Zpz_sc00291.1.g00160.1.am.mk, Zpz_sc00291.1.g00300.1.sm.mk, Zpz_sc00292.1.g00040.1.am.mk, Zpz_sc00292.1.g00120.1.am.mk, Zpz_sc00292.1.g00130.1.sm.mk, Zpz_sc00292.1.g00240.1.am.mk, Zpz_sc00292.1.g00330.1.am.mk, Zpz_sc00292.1.g00350.1.sm.mk, Zpz_sc00292.1.g00410.1.am.mk, Zpz_sc00294.1.g00020.1.am.mk, Zpz_sc00294.1.g00110.1.am.mk, Zpz_sc00294.1.g00300.1.sm.mkhc, Zpz_sc00294.1.g00360.1.sm.mkhc,
Zpz_sc00294.1.g00420.1.am.mk, Zpz_sc00295.1.g00040.1.am.mk, Zpz_sc00295.1.g00060.1.sm.mk, Zpz_sc00295.1.g00070.1.sm.mk, Zpz_sc00295.1.g00140.1.am.mk, Zpz_sc00296.1.g00030.1.sm.mk, Zpz_sc00296.1.g00190.1.am.mk, Zpz_sc00298.1.g00060.1.sm.mk, Zpz_sc00298.1.g00110.1.am.mk, Zpz_sc00298.1.g00230.1.sm.mkhc, Zpz_sc00298.1.g00370.1.am.mk, Zpz_sc00299.1.g00010.1.sm.mk, Zpz_sc00299.1.g00080.1.am.mk, Zpz_sc00300.1.g00090.1.am.mk, Zpz_sc00300.1.g00210.1.am.mk, Zpz_sc00300.1.g00290.1.am.mk, Zpz_sc00300.1.g00300.1.am.mk, Zpz_sc00301.1.g00170.1.am.mkhc, Zpz_sc00302.1.g00010.1.am.mk, Zpz_sc00302.1.g00420.1.sm.mk, Zpz_sc00303.1.g00080.1.am.mk, Zpz_sc00303.1.g00170.1.am.mk, Zpz_sc00304.1.g00190.1.sm.mk, Zpz_sc00305.1.g00030.1.am.mk, Zpz_sc00306.1.g00210.1.sm.mkhc,
Zpz_sc00306.1.g00330.1.sm.mkhc, Zpz_sc00307.1.g00030.1.sm.mkhc, Zpz_sc00307.1.g00040.1.am.mk, Zpz_sc00307.1.g00180.1.am.mk, Zpz_sc00307.1.g00230.1.am.mk, Zpz_sc00309.1.g00030.1.sm.mkhc, Zpz_sc00309.1.g00040.1.am.mk, Zpz_sc00309.1.g00050.1.am.mk, Zpz_sc00309.1.g00060.1.sm.mkhc, Zpz_sc00309.1.g00190.1.am.mk, Zpz_sc00309.1.g00250.1.am.mk, Zpz_sc00309.1.g00320.1.sm.mk, Zpz_sc00310.1.g00080.1.sm.mk, Zpz_sc00310.1.g00310.1.am.mk, Zpz_sc00310.1.g00360.1.sm.mkhc, Zpz_sc00311.1.g00070.1.am.mk, Zpz_sc00311.1.g00250.1.am.mk, Zpz_sc00311.1.g00310.1.am.mk, Zpz_sc00313.1.g00080.1.sm.mkhc, Zpz_sc00313.1.g00090.1.am.mk, Zpz_sc00313.1.g00160.1.sm.mkhc, Zpz_sc00313.1.g00180.1.sm.mk, Zpz_sc00313.1.g00280.1.sm.mkhc, Zpz_sc00313.1.g00340.1.am.mk, Zpz_sc00314.1.g00060.1.am.mk,
Zpz_sc00314.1.g00160.1.sm.mk, Zpz_sc00314.1.g00240.1.am.mk, Zpz_sc00314.1.g00250.1.sm.mkhc, Zpz_sc00314.1.g00330.1.am.mk, Zpz_sc00314.1.g00360.1.sm.mkhc, Zpz_sc00314.1.g00370.1.am.mk, Zpz_sc00314.1.g00380.1.am.mk, Zpz_sc00315.1.g00270.1.sm.mkhc, Zpz_sc00316.1.g00210.1.am.mk, Zpz_sc00316.1.g00220.1.am.mk, Zpz_sc00316.1.g00350.1.am.mk, Zpz_sc00316.1.g00360.1.am.mkhc, Zpz_sc00316.1.g00370.1.sm.mk, Zpz_sc00318.1.g00150.1.sm.mk, Zpz_sc00318.1.g00160.1.sm.mkhc, Zpz_sc00318.1.g00300.1.am.mk, Zpz_sc00321.1.g00030.1.am.mk, Zpz_sc00321.1.g00080.1.am.mk, Zpz_sc00321.1.g00090.1.sm.mkhc, Zpz_sc00321.1.g00180.1.sm.mkhc, Zpz_sc00322.1.g00060.1.sm.mk, Zpz_sc00322.1.g00150.1.sm.mk, Zpz_sc00322.1.g00290.1.am.mk, Zpz_sc00322.1.g00340.1.am.mk, Zpz_sc00322.1.g00390.1.sm.mkhc,
Zpz_sc00322.1.g00650.1.am.mk, Zpz_sc00323.1.g00020.1.sm.mk, Zpz_sc00323.1.g00030.1.am.mk, Zpz_sc00324.1.g00220.1.sm.mk, Zpz_sc00325.1.g00030.1.sm.mk, Zpz_sc00325.1.g00040.1.sm.mk, Zpz_sc00327.1.g00070.1.sm.mkhc, Zpz_sc00327.1.g00110.1.am.mk, Zpz_sc00328.1.g00130.1.sm.mk, Zpz_sc00328.1.g00170.1.am.mk, Zpz_sc00329.1.g00140.1.am.mk, Zpz_sc00329.1.g00200.1.am.mk, Zpz_sc00329.1.g00230.1.am.mk, Zpz_sc00329.1.g00240.1.am.mk, Zpz_sc00331.1.g00150.1.am.mk, Zpz_sc00332.1.g00110.1.am.mk, Zpz_sc00332.1.g00150.1.am.mkhc, Zpz_sc00332.1.g00160.1.sm.mkhc, Zpz_sc00333.1.g00060.1.am.mk, Zpz_sc00333.1.g00130.1.am.mk, Zpz_sc00334.1.g00370.1.sm.mkhc, Zpz_sc00335.1.g00160.1.am.mk, Zpz_sc00336.1.g00060.1.am.mk, Zpz_sc00336.1.g00270.1.sm.mk, Zpz_sc00338.1.g00140.1.sm.mkhc,
Zpz_sc00338.1.g00330.1.am.mkhc, Zpz_sc00339.1.g00040.1.sm.mkhc, Zpz_sc00339.1.g00060.1.am.mkhc, Zpz_sc00341.1.g00090.1.am.mkhc, Zpz_sc00341.1.g00180.1.sm.mkhc, Zpz_sc00341.1.g00220.1.sm.mk, Zpz_sc00341.1.g00300.1.sm.mk, Zpz_sc00344.1.g00090.1.sm.mkhc, Zpz_sc00344.1.g00110.1.sm.mkhc, Zpz_sc00344.1.g00150.1.sm.mk, Zpz_sc00344.1.g00210.1.sm.mkhc, Zpz_sc00344.1.g00400.1.am.mk, Zpz_sc00345.1.g00020.1.sm.mk, Zpz_sc00345.1.g00240.1.sm.mk, Zpz_sc00346.1.g00010.1.sm.mk, Zpz_sc00346.1.g00190.1.am.mk, Zpz_sc00346.1.g00260.1.sm.mk, Zpz_sc00346.1.g00320.1.am.mk, Zpz_sc00346.1.g00500.1.am.mk, Zpz_sc00346.1.g00510.1.sm.mkhc, Zpz_sc00347.1.g00270.1.am.mk, Zpz_sc00347.1.g00290.1.sm.mkhc, Zpz_sc00349.1.g00050.1.am.mk, Zpz_sc00349.1.g00070.1.am.mk, Zpz_sc00349.1.g00110.1.sm.mkhc,
Zpz_sc00349.1.g00200.1.am.mk, Zpz_sc00349.1.g00290.1.sm.mk, Zpz_sc00350.1.g00030.1.am.mk, Zpz_sc00350.1.g00040.1.am.mk, Zpz_sc00350.1.g00120.1.sm.mk, Zpz_sc00351.1.g00100.1.sm.mkhc, Zpz_sc00353.1.g00090.1.am.mk, Zpz_sc00354.1.g00020.1.am.mk, Zpz_sc00355.1.g00110.1.am.mk, Zpz_sc00355.1.g00120.1.sm.mkhc, Zpz_sc00355.1.g00280.1.am.mk, Zpz_sc00356.1.g00100.1.am.mk, Zpz_sc00356.1.g00320.1.sm.mkhc, Zpz_sc00356.1.g00430.1.am.mk, Zpz_sc00357.1.g00020.1.es.mkhc, Zpz_sc00357.1.g00260.1.am.mk, Zpz_sc00357.1.g00270.1.sm.mkhc, Zpz_sc00357.1.g00350.1.sm.mkhc, Zpz_sc00358.1.g00130.1.am.mkhc, Zpz_sc00358.1.g00140.1.am.mk, Zpz_sc00359.1.g00200.1.sm.mk, Zpz_sc00359.1.g00230.1.am.mk, Zpz_sc00360.1.g00030.1.am.mk, Zpz_sc00360.1.g00060.1.am.mkhc, Zpz_sc00360.1.g00090.1.am.mkhc,
Zpz_sc00360.1.g00110.1.am.mk, Zpz_sc00360.1.g00120.1.am.mk, Zpz_sc00360.1.g00360.1.sm.mk, Zpz_sc00361.1.g00100.1.am.mk, Zpz_sc00361.1.g00120.1.sm.mkhc, Zpz_sc00361.1.g00130.1.sm.mkhc, Zpz_sc00361.1.g00280.1.am.mk, Zpz_sc00362.1.g00030.1.sm.mkhc, Zpz_sc00362.1.g00240.1.sm.mkhc, Zpz_sc00363.1.g00150.1.sm.mkhc, Zpz_sc00363.1.g00180.1.sm.mkhc, Zpz_sc00363.1.g00340.1.sm.mk, Zpz_sc00363.1.g00390.1.sm.mk, Zpz_sc00363.1.g00440.1.es.mkhc, Zpz_sc00364.1.g00060.1.sm.mk, Zpz_sc00364.1.g00150.1.sm.mk, Zpz_sc00365.1.g00090.1.am.mk, Zpz_sc00365.1.g00140.1.sm.mk, Zpz_sc00365.1.g00270.1.sm.mk, Zpz_sc00365.1.g00420.1.am.mk, Zpz_sc00366.1.g00100.1.am.mk, Zpz_sc00366.1.g00330.1.sm.mkhc, Zpz_sc00366.1.g00340.1.am.mk, Zpz_sc00366.1.g00380.1.sm.mkhc, Zpz_sc00367.1.g00130.1.sm.mkhc,
Zpz_sc00368.1.g00100.1.am.mkhc, Zpz_sc00368.1.g00110.1.am.mk, Zpz_sc00368.1.g00130.1.am.mk, Zpz_sc00368.1.g00220.1.am.mk, Zpz_sc00368.1.g00240.1.sm.mkhc, Zpz_sc00368.1.g00380.1.sm.mkhc, Zpz_sc00368.1.g00440.1.am.mk, Zpz_sc00370.1.g00150.1.am.mk, Zpz_sc00370.1.g00290.1.sm.mkhc, Zpz_sc00370.1.g00350.1.am.mk, Zpz_sc00371.1.g00170.1.sm.mkhc, Zpz_sc00371.1.g00180.1.sm.mkhc, Zpz_sc00371.1.g00190.1.sm.mk, Zpz_sc00371.1.g00260.1.sm.mkhc, Zpz_sc00372.1.g00230.1.am.mk, Zpz_sc00373.1.g00040.1.am.mk, Zpz_sc00373.1.g00170.1.sm.mk, Zpz_sc00373.1.g00310.1.sm.mkhc, Zpz_sc00373.1.g00380.1.am.mkhc, Zpz_sc00373.1.g00390.1.am.mk, Zpz_sc00374.1.g00070.1.am.mk, Zpz_sc00374.1.g00080.1.am.mk, Zpz_sc00374.1.g00220.1.am.mk, Zpz_sc00375.1.g00050.1.sm.mkhc, Zpz_sc00375.1.g00120.1.sm.mk,
Zpz_sc00375.1.g00130.1.am.mk, Zpz_sc00375.1.g00330.1.sm.mkhc, Zpz_sc00375.1.g00420.1.am.mk, Zpz_sc00375.1.g00450.1.sm.mk, Zpz_sc00376.1.g00100.1.am.mk, Zpz_sc00377.1.g00040.1.sm.mk, Zpz_sc00377.1.g00190.1.sm.mk, Zpz_sc00377.1.g00200.1.am.mk, Zpz_sc00377.1.g00320.1.am.mk, Zpz_sc00378.1.g00010.1.am.mk, Zpz_sc00378.1.g00030.1.am.mkhc, Zpz_sc00378.1.g00070.1.sm.mkhc, Zpz_sc00378.1.g00090.1.sm.mk, Zpz_sc00378.1.g00100.1.am.mk, Zpz_sc00378.1.g00220.1.am.mk, Zpz_sc00378.1.g00240.1.am.mk, Zpz_sc00379.1.g00250.1.am.mk, Zpz_sc00379.1.g00320.1.am.mk, Zpz_sc00379.1.g00330.1.am.mk, Zpz_sc00379.1.g00360.1.am.mk, Zpz_sc00380.1.g00030.1.am.mk, Zpz_sc00380.1.g00060.1.sm.mk, Zpz_sc00381.1.g00040.1.sm.mkhc, Zpz_sc00381.1.g00350.1.sm.mkhc, Zpz_sc00382.1.g00210.1.sm.mk,
Zpz_sc00382.1.g00310.1.sm.mk, Zpz_sc00382.1.g00410.1.am.mkhc, Zpz_sc00382.1.g00440.1.sm.mk, Zpz_sc00383.1.g00050.1.am.mk, Zpz_sc00385.1.g00180.1.sm.mk, Zpz_sc00385.1.g00270.1.sm.mkhc, Zpz_sc00385.1.g00470.1.am.mk, Zpz_sc00386.1.g00180.1.sm.mk, Zpz_sc00387.1.g00120.1.sm.mk, Zpz_sc00387.1.g00200.1.am.mk, Zpz_sc00389.1.g00050.1.am.mk, Zpz_sc00389.1.g00270.1.am.mk, Zpz_sc00389.1.g00290.1.am.mk, Zpz_sc00389.1.g00300.1.am.mk, Zpz_sc00389.1.g00350.1.am.mk, Zpz_sc00389.1.g00360.1.am.mkhc, Zpz_sc00389.1.g00380.1.am.mkhc, Zpz_sc00389.1.g00470.1.am.mk, Zpz_sc00390.1.g00070.1.am.mk, Zpz_sc00390.1.g00080.1.sm.mkhc, Zpz_sc00391.1.g00030.1.am.mk, Zpz_sc00391.1.g00040.1.am.mk, Zpz_sc00391.1.g00220.1.am.mk, Zpz_sc00392.1.g00040.1.am.mk, Zpz_sc00392.1.g00050.1.am.mk,
Zpz_sc00393.1.g00060.1.am.mk, Zpz_sc00393.1.g00070.1.sm.mk, Zpz_sc00393.1.g00180.1.am.mk, Zpz_sc00393.1.g00200.1.sm.mk, Zpz_sc00393.1.g00310.1.am.mk, Zpz_sc00394.1.g00020.1.am.mk, Zpz_sc00395.1.g00040.1.am.mk, Zpz_sc00395.1.g00100.1.sm.mkhc, Zpz_sc00395.1.g00120.1.sm.mkhc, Zpz_sc00395.1.g00150.1.am.mk, Zpz_sc00395.1.g00170.1.am.mk, Zpz_sc00395.1.g00360.1.am.mk, Zpz_sc00395.1.g00470.1.es.mkhc, Zpz_sc00396.1.g00030.1.am.mk, Zpz_sc00396.1.g00060.1.sm.mk, Zpz_sc00396.1.g00080.1.sm.mk, Zpz_sc00396.1.g00110.1.am.mk, Zpz_sc00397.1.g00010.1.sm.mkhc, Zpz_sc00397.1.g00190.1.sm.mk, Zpz_sc00398.1.g00060.1.sm.mkhc, Zpz_sc00398.1.g00180.1.sm.mk, Zpz_sc00398.1.g00190.1.sm.mk, Zpz_sc00399.1.g00050.1.am.mk, Zpz_sc00400.1.g00020.1.sm.mk, Zpz_sc00400.1.g00100.1.am.mk,
Zpz_sc00400.1.g00180.1.sm.mkhc, Zpz_sc00401.1.g00020.1.sm.mk, Zpz_sc00401.1.g00030.1.am.mk, Zpz_sc00403.1.g00130.1.am.mk, Zpz_sc00403.1.g00270.1.am.mk, Zpz_sc00403.1.g00320.1.am.mkhc, Zpz_sc00404.1.g00030.1.sm.mk, Zpz_sc00404.1.g00170.1.es.mkhc, Zpz_sc00405.1.g00090.1.am.mk, Zpz_sc00405.1.g00120.1.am.mk, Zpz_sc00405.1.g00230.1.am.mk, Zpz_sc00406.1.g00040.1.sm.mk, Zpz_sc00406.1.g00100.1.sm.mkhc, Zpz_sc00406.1.g00180.1.sm.mkhc, Zpz_sc00406.1.g00190.1.am.mkhc, Zpz_sc00406.1.g00300.1.sm.mkhc, Zpz_sc00406.1.g00430.1.sm.mkhc, Zpz_sc00407.1.g00150.1.am.mk, Zpz_sc00407.1.g00200.1.sm.mkhc, Zpz_sc00407.1.g00240.1.am.mk, Zpz_sc00408.1.g00070.1.am.mk, Zpz_sc00408.1.g00210.1.am.mk, Zpz_sc00410.1.g00060.1.am.mk, Zpz_sc00411.1.g00120.1.sm.mk, Zpz_sc00411.1.g00230.1.sm.mkhc,
Zpz_sc00411.1.g00280.1.sm.mkhc, Zpz_sc00412.1.g00070.1.sm.mkhc, Zpz_sc00412.1.g00100.1.am.mk, Zpz_sc00412.1.g00110.1.am.mk, Zpz_sc00412.1.g00420.1.sm.mkhc, Zpz_sc00413.1.g00080.1.am.mk, Zpz_sc00413.1.g00120.1.sm.mk, Zpz_sc00414.1.g00040.1.am.mk, Zpz_sc00414.1.g00400.1.am.mk, Zpz_sc00414.1.g00410.1.am.mk, Zpz_sc00415.1.g00030.1.am.mk, Zpz_sc00416.1.g00030.1.am.mk, Zpz_sc00416.1.g00100.1.sm.mkhc, Zpz_sc00416.1.g00120.1.am.mk, Zpz_sc00417.1.g00160.1.sm.mkhc, Zpz_sc00418.1.g00040.1.sm.mkhc, Zpz_sc00418.1.g00070.1.am.mkhc, Zpz_sc00418.1.g00120.1.sm.mk, Zpz_sc00418.1.g00200.1.am.mkhc, Zpz_sc00418.1.g00260.1.sm.mkhc, Zpz_sc00418.1.g00280.1.am.mkhc, Zpz_sc00418.1.g00400.1.sm.mkhc, Zpz_sc00418.1.g00410.1.sm.mkhc, Zpz_sc00419.1.g00080.1.am.mk, Zpz_sc00419.1.g00230.1.sm.mkhc,
Zpz_sc00421.1.g00020.1.sm.mk, Zpz_sc00421.1.g00160.1.am.mk, Zpz_sc00421.1.g00280.1.am.mk, Zpz_sc00422.1.g00090.1.sm.mkhc, Zpz_sc00422.1.g00160.1.sm.mkhc, Zpz_sc00422.1.g00270.1.es.mkhc, Zpz_sc00422.1.g00330.1.sm.mkhc, Zpz_sc00422.1.g00370.1.sm.mk, Zpz_sc00423.1.g00080.1.sm.mk, Zpz_sc00423.1.g00110.1.am.mk, Zpz_sc00423.1.g00120.1.am.mk, Zpz_sc00425.1.g00040.1.sm.mk, Zpz_sc00425.1.g00090.1.am.mk, Zpz_sc00426.1.g00010.1.am.mk, Zpz_sc00426.1.g00130.1.sm.mk, Zpz_sc00426.1.g00170.1.sm.mkhc, Zpz_sc00426.1.g00240.1.sm.mk, Zpz_sc00426.1.g00250.1.sm.mk, Zpz_sc00426.1.g00320.1.sm.mk, Zpz_sc00426.1.g00350.1.sm.mk, Zpz_sc00429.1.g00040.1.sm.mkhc, Zpz_sc00429.1.g00100.1.sm.mk, Zpz_sc00429.1.g00120.1.am.mk, Zpz_sc00429.1.g00310.1.sm.mk, Zpz_sc00429.1.g00350.1.am.mk,
Zpz_sc00430.1.g00020.1.am.mk, Zpz_sc00430.1.g00050.1.am.mk, Zpz_sc00430.1.g00070.1.am.mk, Zpz_sc00432.1.g00100.1.sm.mk, Zpz_sc00433.1.g00050.1.sm.mkhc, Zpz_sc00433.1.g00070.1.am.mk, Zpz_sc00433.1.g00090.1.sm.mkhc, Zpz_sc00433.1.g00180.1.am.mk, Zpz_sc00434.1.g00060.1.sm.mkhc, Zpz_sc00434.1.g00090.1.am.mkhc, Zpz_sc00434.1.g00120.1.sm.mkhc, Zpz_sc00434.1.g00300.1.sm.mkhc, Zpz_sc00434.1.g00320.1.am.mk, Zpz_sc00435.1.g00150.1.am.mkhc, Zpz_sc00435.1.g00460.1.sm.mkhc, Zpz_sc00437.1.g00030.1.am.mk, Zpz_sc00438.1.g00040.1.am.mkhc, Zpz_sc00438.1.g00050.1.am.mk, Zpz_sc00438.1.g00080.1.am.mk, Zpz_sc00438.1.g00090.1.sm.mkhc, Zpz_sc00438.1.g00210.1.sm.mkhc, Zpz_sc00439.1.g00090.1.am.mk, Zpz_sc00439.1.g00170.1.am.mkhc, Zpz_sc00439.1.g00180.1.sm.mkhc, Zpz_sc00440.1.g00200.1.sm.mkhc,
Zpz_sc00440.1.g00260.1.am.mk, Zpz_sc00441.1.g00060.1.sm.mkhc, Zpz_sc00441.1.g00070.1.sm.mkhc, Zpz_sc00441.1.g00100.1.am.mk, Zpz_sc00441.1.g00160.1.sm.mkhc, Zpz_sc00443.1.g00020.1.am.mk, Zpz_sc00443.1.g00030.1.am.mk, Zpz_sc00443.1.g00040.1.am.mkhc, Zpz_sc00443.1.g00160.1.sm.mkhc, Zpz_sc00444.1.g00080.1.am.mk, Zpz_sc00444.1.g00260.1.sm.mkhc, Zpz_sc00444.1.g00300.1.am.mkhc, Zpz_sc00445.1.g00240.1.sm.mkhc, Zpz_sc00445.1.g00290.1.am.mk, Zpz_sc00445.1.g00370.1.am.mk, Zpz_sc00448.1.g00010.1.sm.mk, Zpz_sc00448.1.g00020.1.am.mk, Zpz_sc00448.1.g00030.1.am.mkhc, Zpz_sc00448.1.g00090.1.sm.mkhc, Zpz_sc00448.1.g00100.1.sm.mk, Zpz_sc00448.1.g00170.1.am.mkhc, Zpz_sc00448.1.g00310.1.am.mk, Zpz_sc00449.1.g00020.1.am.mk, Zpz_sc00449.1.g00070.1.sm.mkhc, Zpz_sc00449.1.g00160.1.sm.mkhc,
Zpz_sc00450.1.g00110.1.am.mk, Zpz_sc00451.1.g00060.1.am.mk, Zpz_sc00452.1.g00180.1.sm.mkhc, Zpz_sc00452.1.g00340.1.am.mk, Zpz_sc00454.1.g00010.1.am.mk, Zpz_sc00454.1.g00050.1.sm.mk, Zpz_sc00455.1.g00040.1.sm.mk, Zpz_sc00455.1.g00050.1.am.mk, Zpz_sc00455.1.g00060.1.am.mk, Zpz_sc00455.1.g00070.1.am.mk, Zpz_sc00458.1.g00060.1.am.mk, Zpz_sc00459.1.g00190.1.sm.mkhc, Zpz_sc00459.1.g00240.1.sm.mkhc, Zpz_sc00459.1.g00330.1.am.mk, Zpz_sc00460.1.g00040.1.am.mk, Zpz_sc00460.1.g00130.1.sm.mk, Zpz_sc00460.1.g00230.1.sm.mkhc, Zpz_sc00461.1.g00010.1.am.mk, Zpz_sc00461.1.g00100.1.am.mk, Zpz_sc00462.1.g00070.1.am.mkhc, Zpz_sc00462.1.g00170.1.am.mk, Zpz_sc00462.1.g00190.1.am.mk, Zpz_sc00463.1.g00130.1.am.mk, Zpz_sc00464.1.g00010.1.am.mk, Zpz_sc00464.1.g00110.1.sm.mkhc,
Zpz_sc00465.1.g00020.1.am.mk, Zpz_sc00465.1.g00040.1.sm.mkhc, Zpz_sc00465.1.g00140.1.sm.mkhc, Zpz_sc00466.1.g00080.1.sm.mkhc, Zpz_sc00466.1.g00090.1.sm.mk, Zpz_sc00466.1.g00120.1.sm.mk, Zpz_sc00466.1.g00130.1.sm.mk, Zpz_sc00466.1.g00140.1.sm.mkhc, Zpz_sc00466.1.g00230.1.am.mk, Zpz_sc00466.1.g00340.1.sm.mk, Zpz_sc00467.1.g00030.1.sm.mk, Zpz_sc00467.1.g00140.1.am.mk, Zpz_sc00468.1.g00070.1.am.mk, Zpz_sc00468.1.g00180.1.am.mkhc, Zpz_sc00468.1.g00240.1.am.mk, Zpz_sc00468.1.g00250.1.am.mk, Zpz_sc00470.1.g00070.1.am.mk, Zpz_sc00470.1.g00180.1.am.mk, Zpz_sc00470.1.g00240.1.am.mk, Zpz_sc00470.1.g00350.1.sm.mkhc, Zpz_sc00471.1.g00010.1.am.mk, Zpz_sc00472.1.g00240.1.sm.mkhc, Zpz_sc00472.1.g00350.1.sm.mk, Zpz_sc00474.1.g00030.1.sm.mk, Zpz_sc00476.1.g00020.1.am.mk,
Zpz_sc00476.1.g00330.1.sm.mkhc, Zpz_sc00477.1.g00110.1.sm.mk, Zpz_sc00477.1.g00170.1.am.mk, Zpz_sc00479.1.g00030.1.am.mk, Zpz_sc00479.1.g00040.1.am.mk, Zpz_sc00479.1.g00170.1.sm.mk, Zpz_sc00480.1.g00050.1.am.mk, Zpz_sc00480.1.g00220.1.am.mk, Zpz_sc00480.1.g00270.1.sm.mkhc, Zpz_sc00481.1.g00060.1.sm.mk, Zpz_sc00481.1.g00110.1.am.mk, Zpz_sc00481.1.g00140.1.am.mkhc, Zpz_sc00482.1.g00150.1.am.mk, Zpz_sc00482.1.g00210.1.sm.mkhc, Zpz_sc00483.1.g00070.1.sm.mkhc, Zpz_sc00483.1.g00140.1.sm.mk, Zpz_sc00483.1.g00180.1.am.mk, Zpz_sc00483.1.g00210.1.am.mk, Zpz_sc00483.1.g00300.1.am.mk, Zpz_sc00484.1.g00040.1.am.mk, Zpz_sc00484.1.g00050.1.am.mk, Zpz_sc00484.1.g00220.1.am.mk, Zpz_sc00485.1.g00180.1.sm.mk, Zpz_sc00485.1.g00250.1.am.mk, Zpz_sc00486.1.g00070.1.sm.mkhc,
Zpz_sc00487.1.g00030.1.am.mk, Zpz_sc00488.1.g00030.1.sm.mkhc, Zpz_sc00489.1.g00010.1.am.mk, Zpz_sc00490.1.g00070.1.am.mk, Zpz_sc00491.1.g00100.1.am.mk, Zpz_sc00491.1.g00120.1.am.mk, Zpz_sc00491.1.g00220.1.am.mkhc, Zpz_sc00491.1.g00300.1.sm.mkhc, Zpz_sc00491.1.g00330.1.sm.mkhc, Zpz_sc00494.1.g00050.1.sm.mk, Zpz_sc00494.1.g00070.1.am.mk, Zpz_sc00495.1.g00060.1.sm.mkhc, Zpz_sc00495.1.g00190.1.am.mk, Zpz_sc00495.1.g00250.1.am.mk, Zpz_sc00495.1.g00290.1.am.mk, Zpz_sc00495.1.g00400.1.sm.mkhc, Zpz_sc00495.1.g00450.1.sm.mkhc, Zpz_sc00498.1.g00090.1.am.mk, Zpz_sc00499.1.g00110.1.sm.mkhc, Zpz_sc00499.1.g00290.1.am.mk, Zpz_sc00500.1.g00080.1.sm.mk, Zpz_sc00500.1.g00090.1.am.mk, Zpz_sc00501.1.g00140.1.sm.mkhc, Zpz_sc00501.1.g00230.1.am.mk, Zpz_sc00501.1.g00330.1.am.mk,
Zpz_sc00502.1.g00160.1.am.mk, Zpz_sc00502.1.g00180.1.am.mk, Zpz_sc00503.1.g00050.1.sm.mkhc, Zpz_sc00505.1.g00020.1.am.mk, Zpz_sc00505.1.g00130.1.am.mk, Zpz_sc00509.1.g00020.1.sm.mk, Zpz_sc00509.1.g00030.1.sm.mk, Zpz_sc00509.1.g00040.1.sm.mk, Zpz_sc00509.1.g00050.1.am.mk, Zpz_sc00509.1.g00070.1.am.mk, Zpz_sc00509.1.g00180.1.sm.mkhc, Zpz_sc00509.1.g00190.1.am.mk, Zpz_sc00509.1.g00270.1.sm.mk, Zpz_sc00509.1.g00290.1.sm.mkhc, Zpz_sc00509.1.g00300.1.sm.mkhc, Zpz_sc00509.1.g00350.1.am.mk, Zpz_sc00510.1.g00120.1.sm.mkhc, Zpz_sc00510.1.g00230.1.am.mkhc, Zpz_sc00511.1.g00040.1.am.mk, Zpz_sc00511.1.g00300.1.sm.mk, Zpz_sc00512.1.g00150.1.am.mk, Zpz_sc00512.1.g00160.1.am.mk, Zpz_sc00512.1.g00230.1.am.mk, Zpz_sc00513.1.g00040.1.sm.mk, Zpz_sc00513.1.g00130.1.sm.mk,
Zpz_sc00513.1.g00180.1.sm.mk, Zpz_sc00514.1.g00130.1.sm.mk, Zpz_sc00514.1.g00230.1.sm.mk, Zpz_sc00514.1.g00290.1.am.mk, Zpz_sc00515.1.g00150.1.am.mk, Zpz_sc00516.1.g00010.1.am.mk, Zpz_sc00516.1.g00050.1.am.mkhc, Zpz_sc00516.1.g00060.1.am.mk, Zpz_sc00517.1.g00150.1.am.mk, Zpz_sc00517.1.g00220.1.sm.mk, Zpz_sc00517.1.g00250.1.sm.mk, Zpz_sc00517.1.g00280.1.sm.mkhc, Zpz_sc00518.1.g00070.1.am.mk, Zpz_sc00518.1.g00120.1.am.mk, Zpz_sc00519.1.g00010.1.sm.mk, Zpz_sc00519.1.g00020.1.am.mk, Zpz_sc00519.1.g00080.1.sm.mk, Zpz_sc00520.1.g00040.1.am.mk, Zpz_sc00520.1.g00130.1.am.mk, Zpz_sc00520.1.g00190.1.sm.mkhc, Zpz_sc00521.1.g00290.1.sm.mk, Zpz_sc00521.1.g00330.1.sm.mkhc, Zpz_sc00521.1.g00430.1.sm.mk, Zpz_sc00522.1.g00050.1.sm.mkhc, Zpz_sc00522.1.g00060.1.am.mk,
Zpz_sc00522.1.g00290.1.sm.mk, Zpz_sc00522.1.g00330.1.am.mkhc, Zpz_sc00523.1.g00240.1.am.mkhc, Zpz_sc00523.1.g00270.1.sm.mk, Zpz_sc00523.1.g00280.1.sm.mk, Zpz_sc00524.1.g00140.1.am.mkhc, Zpz_sc00524.1.g00210.1.am.mk, Zpz_sc00524.1.g00220.1.am.mk, Zpz_sc00525.1.g00100.1.sm.mkhc, Zpz_sc00526.1.g00030.1.sm.mkhc, Zpz_sc00526.1.g00080.1.sm.mkhc, Zpz_sc00527.1.g00210.1.am.mk, Zpz_sc00527.1.g00330.1.sm.mkhc, Zpz_sc00527.1.g00450.1.sm.mkhc, Zpz_sc00529.1.g00030.1.am.mkhc, Zpz_sc00529.1.g00090.1.sm.mkhc, Zpz_sc00529.1.g00280.1.am.mk, Zpz_sc00529.1.g00420.1.sm.mk, Zpz_sc00530.1.g00080.1.am.mk, Zpz_sc00531.1.g00170.1.sm.mkhc, Zpz_sc00531.1.g00210.1.am.mk, Zpz_sc00532.1.g00150.1.sm.mkhc, Zpz_sc00532.1.g00160.1.sm.mkhc, Zpz_sc00532.1.g00170.1.am.mk, Zpz_sc00532.1.g00180.1.sm.mkhc
